Multi-process regulation > Rop-GTPase regulatory system > RopGEF guanine nucleotide exchange factor activities > exchange factor (SWAP70)
Punica granatum, MapMan bin assignment (PLAZA 5.0)

Identifier: 27.4.3.3
Parent bin: Multi-process regulation > Rop-GTPase regulatory system > RopGEF guanine nucleotide exchange factor activities

Genes assigned to this bin (2):
- PGR042G2540
- PGR142G3117
